One subsystem of EMBL GEMs Actinomadura rubrobrunea NBRC 15275, a genome-scale metabolic model of Actinomadura rubrobrunea NBRC 15275: 6 reactions and 4 genes.
The model file names no subsystems; reactions are grouped by the subsystem or pathway that their identifiers have in BiGG, VMH, KEGG or MetaCyc, so a group may be only a fragment of its pathway.

1. Acyl Carrier Protein Synthase, EC 3.6.1.-
   Coenzyme A + H2O -> 2 H+ + Pantetheine 4'-phosphate + Adenosine 3',5'-bisphosphate  (cytosol)
   Genes: WP_067915176.1

2. Hydroxymethylpyrimidine kinase (CTP)
   4-Amino-5-hydroxymethyl-2-methylpyrimidine + CTP -> 4-Amino-2-methyl-5-phosphomethylpyrimidine + CDP + H+  (cytosol)
   Genes: WP_067916457.1

3. Hydroxymethylpyrimidine kinase (UTP)
   4-Amino-5-hydroxymethyl-2-methylpyrimidine + UTP -> 4-Amino-2-methyl-5-phosphomethylpyrimidine + H+ + UDP  (cytosol)
   Genes: WP_067916457.1

4. Hydroxymethylpyrimidine kinase (GTP)
   4-Amino-5-hydroxymethyl-2-methylpyrimidine + GTP -> 4-Amino-2-methyl-5-phosphomethylpyrimidine + GDP + H+  (cytosol)
   Genes: WP_067916457.1

5. 2C-methyl-D-erythritol 2,4 cyclodiphosphate dehydratase
   2-C-methyl-D-erythritol 2,4-cyclodiphosphate + H+ + Ferredoxin (reduced form 4:2) -> 1-hydroxy-2-methyl-2-(E)-butenyl 4-diphosphate + H2O + Ferredoxin (oxidized form 4:2)  (cytosol)
   Genes: WP_067918526.1

6. Phosphopantothenate-cysteine ligase, EC 6.3.2.5
   D-4'-Phosphopantothenate + CTP + L-Cysteine -> N-((R)-4-Phosphopantothenoyl)-L-cysteine + CDP + H+ + Phosphate  (cytosol)
   Genes: WP_067916593.1

Genes: WP_067915176.1, WP_067916457.1, WP_067918526.1, WP_067916593.1

Subsystem: Vitamins and Cofactor Biosynthesis